# beta-Alanine metabolism - Lepisosteus oculatus (spotted gar)
KEGG pathway loc00410
Organism: Lepisosteus oculatus (spotted gar) (Eukaryotes > Animals > Fishes > other Actinopterygii)
The steps and any description are KEGG's general ones. This genome's genes are matched to them by orthology.
Class: Metabolism > Metabolism of other amino acids

Pyrimidine degradation, uracil => beta-alanine, thymine => 3-aminoisobutanoate (module M00046, complete in this genome):
(1) Uracil <=> 5,6-Dihydrouracil. 5,6-Dihydrouracil + NADP+ <=> Uracil + NADPH + H+ (R00978, EC 1.3.1.2). Catalysed by dihydropyrimidine dehydrogenase (NADP+): dpyd (102688311).
(2) 5,6-Dihydrouracil <=> 3-Ureidopropionate. 5,6-Dihydrouracil + H2O <=> 3-Ureidopropionate (R02269, EC 3.5.2.2). Catalysed by dihydropyrimidinase: dpys (102691627).
(3) 3-Ureidopropionate <=> beta-Alanine. 3-Ureidopropionate + H2O <=> beta-Alanine + CO2 + Ammonia (R00905, EC 3.5.1.6). Catalysed by beta-ureidopropionase: upb1 (102693919).
(4) New starting compound: Thymine => (R)-5,6-Dihydrothymine. (R)-5,6-Dihydrothymine + NADP+ <=> Thymine + NADPH + H+ (R01415, EC 1.3.1.2). Catalysed by dihydropyrimidine dehydrogenase (NADP+): dpyd.
(5) (R)-5,6-Dihydrothymine => (R)-3-Ureidoisobutyrate. (R)-5,6-Dihydrothymine + H2O <=> (R)-3-Ureidoisobutyrate (R03055, EC 3.5.2.2). Catalysed by dihydropyrimidinase: dpys.
(6) (R)-3-Ureidoisobutyrate => (R)-3-Amino-2-methylpropanoate. (R)-3-Ureidoisobutyrate + H2O <=> (R)-3-Amino-2-methylpropanoate + CO2 + Ammonia (R04666, EC 3.5.1.6). Catalysed by beta-ureidopropionase: upb1.

Malonate semialdehyde pathway, propanoyl-CoA => acetyl-CoA (module M00013, partly present):
(1) Propanoyl-CoA <=> Propenoyl-CoA. Electron-transferring flavoprotein + Propanoyl-CoA <=> Reduced electron-transferring flavoprotein + Propenoyl-CoA (R04432, EC 1.3.8.1). Catalysed by butyryl-CoA dehydrogenase: acads (102695104). Alternatively: Propanoyl-CoA + Oxygen <=> Propenoyl-CoA + Hydrogen peroxide (R12356, EC 1.3.3.6). Catalysed by acyl-CoA oxidase: acox3 (102697801), acox1 (102699153).
(2) Propenoyl-CoA <=> 3-Hydroxypropionyl-CoA. 3-Hydroxypropionyl-CoA <=> Propenoyl-CoA + H2O (R03045, EC 4.2.1.17). Catalysed by enoyl-CoA hydratase: echs1 (102693748); enoyl-CoA hydratase / 3-hydroxyacyl-CoA dehydrogenase / 3,2-trans-enoyl-CoA isomerase: ehhadh (102697242); enoyl-CoA hydratase / long-chain 3-hydroxyacyl-CoA dehydrogenase: hadha (102683906).
(3) 3-Hydroxypropionyl-CoA <=> 3-Hydroxypropanoate. 3-Hydroxypropanoate + CoA <=> 3-Hydroxypropionyl-CoA + H2O (R03158, EC 3.1.2.4). Catalysed by 3-hydroxyisobutyryl-CoA hydrolase: hibch (102696002).
(4) 3-Hydroxypropanoate <=> 3-Oxopropanoate. Reaction R01608. No gene is listed for this step.
(5) 3-Oxopropanoate => Acetyl-CoA. 3-Oxopropanoate + CoA + NAD+ <=> Acetyl-CoA + CO2 + NADH + H+ (R00705, EC 1.2.1.18, 1.2.1.27). Catalysed by malonate-semialdehyde dehydrogenase (acetylating) / methylmalonate-semialdehyde dehydrogenase: aldh6a1 (102693694). Alternatively: 3-Oxopropanoate + CoA + NADP+ <=> Acetyl-CoA + CO2 + NADPH + H+ (R00706, EC 1.2.1.18). Catalysed by malonate-semialdehyde dehydrogenase (acetylating) / methylmalonate-semialdehyde dehydrogenase: aldh6a1.

Further reactions:
beta-Alanine <=> 3-Oxopropanoate. beta-Alanine + 2-Oxoglutarate <=> 3-Oxopropanoate + L-Glutamate (R00908, EC 2.6.1.19). Catalysed by 4-aminobutyrate aminotransferase / (S)-3-amino-2-methylpropionate transaminase: abat (102686688).
beta-Alanine <=> beta-Alanyl-L-lysine. ATP + L-Lysine + beta-Alanine <=> ADP + Orthophosphate + beta-Alanyl-L-lysine (R00910, EC 6.3.2.11). Catalysed by carnosine synthase: 102683811, carns1 (102697335).
beta-Alanine => beta-Alanyl-L-arginine. ATP + L-Arginine + beta-Alanine <=> ADP + Orthophosphate + beta-Alanyl-L-arginine (R00912, EC 6.3.2.11). Catalysed by carnosine synthase: 102683811, carns1.
beta-Alanine => Carnosine. ATP + L-Histidine + beta-Alanine <=> ADP + Orthophosphate + Carnosine (R01164, EC 6.3.2.11). Catalysed by carnosine synthase: 102683811, carns1.
Carnosine => beta-Alanine + L-Histidine. Carnosine + H2O <=> beta-Alanine + L-Histidine (R01166, EC 3.4.13.18). Catalysed by cytosolic nonspecific dipeptidase: 102691691.
beta-Alanine => beta-Alanyl-N(pi)-methyl-L-histidine. ATP + N(pi)-Methyl-L-histidine + beta-Alanine <=> ADP + Orthophosphate + beta-Alanyl-N(pi)-methyl-L-histidine (R03286, EC 6.3.2.11). Catalysed by carnosine synthase: 102683811, carns1.
L-Aspartate => beta-Alanine. L-Aspartate <=> beta-Alanine + CO2 (R00489, EC 4.1.1.11, 4.1.1.15). Catalysed by glutamate decarboxylase: gad3 (102687494), gad1a (102691750), gad2 (102698423); sulfinoalanine decarboxylase / aspartate 1-decarboxylase: gadl1 (102682521), csad (102697676).
Malonyl-CoA => Acetyl-CoA. Malonyl-CoA <=> Acetyl-CoA + CO2 (R00233, EC 4.1.1.9). Catalysed by malonyl-CoA decarboxylase: mlycd (102693121).
Spermine => Spermidine + 3-Aminopropanal. Spermine + Oxygen + H2O <=> Spermidine + 3-Aminopropanal + Hydrogen peroxide (R09076, EC 1.5.3.16). Catalysed by spermine oxidase: smox (102689919), paox1 (102691027).
3-Aminopropanal => beta-Alanine. 3-Aminopropanal + NAD+ + H2O <=> beta-Alanine + NADH + H+ (R00904, EC 1.2.1.3, 1.2.1.5). Catalysed by aldehyde dehydrogenase (NAD+): aldh2 (102682944), 102686241, 102686446; aldehyde dehydrogenase (NAD(P)+): aldh3b4 (102682479); aldehyde dehydrogenase family 9 member A1: aldh9a1a.1 (102690012); aldehyde dehydrogenase family 7 member A1: aldh7a1 (102696035).
4-Aminobutyraldehyde => 4-Aminobutanoate. 4-Aminobutyraldehyde + NAD+ + H2O <=> 4-Aminobutanoate + NADH + H+ (R02549, EC 1.2.1.3). Catalysed by aldehyde dehydrogenase (NAD+): aldh2, 102686241, 102686446; aldehyde dehydrogenase family 9 member A1: aldh9a1a.1; aldehyde dehydrogenase family 7 member A1: aldh7a1.
1,3-Diaminopropane => 3-Aminopropanal. 1,3-Diaminopropane + Oxygen + H2O <=> 3-Aminopropanal + Ammonia + Hydrogen peroxide (R03139, EC 1.4.3.21). Catalysed by primary-amine oxidase: aoc2 (102694963).

Modules complete in this genome:
Pyrimidine degradation, uracil => beta-alanine, thymine => 3-aminoisobutanoate (M00046)
